A KEGG organism pathway
Organism: Allofrancisella guangzhouensis (Prokaryotes > Bacteria > other Gammaproteobacteria > Allofrancisella)
Genes are placed on KEGG's reference pathway by orthology. The organism may not use every step.
Only part of this genome's gene assignments is listed here.

[Reaction sequence 1 (genes listed for only part of it)]
Step 1: Pantothenate => D-4'-Phosphopantothenate. Reaction R03018.
Step 2: D-4'-Phosphopantothenate => (R)-4'-Phosphopantothenoyl-L-cysteine. CTP + D-4'-Phosphopantothenate + L-Cysteine <=> CMP + Diphosphate + (R)-4'-Phosphopantothenoyl-L-cysteine (R04231, EC 6.3.2.5). Catalysed by phosphopantothenoylcysteine decarboxylase / phosphopantothenate---cysteine ligase: SD28_05465.
Step 3: (R)-4'-Phosphopantothenoyl-L-cysteine => Pantetheine 4'-phosphate. (R)-4'-Phosphopantothenoyl-L-cysteine <=> Pantetheine 4'-phosphate + CO2 (R03269, EC 4.1.1.36). Catalysed by phosphopantothenoylcysteine decarboxylase / phosphopantothenate---cysteine ligase: SD28_05465.
Step 4: Pantetheine 4'-phosphate <=> Dephospho-CoA. ATP + Pantetheine 4'-phosphate <=> Diphosphate + Dephospho-CoA (R03035, EC 2.7.7.3). Catalysed by pantetheine-phosphate adenylyltransferase: SD28_04210.
Step 5: Dephospho-CoA => CoA. ATP + Dephospho-CoA <=> ADP + CoA (R00130, EC 2.7.1.24). Catalysed by dephospho-CoA kinase: coaE (SD28_03210).

This pathway is Pantothenate and CoA biosynthesis - Allofrancisella guangzhouensis.
KEGG pathway fgu00770
Class: Metabolism > Metabolism of cofactors and vitamins

[Modules complete in this genome]
  Coenzyme A biosynthesis, pantothenate => CoA (M00120)
